One subsystem of EMBL GEMs Ferrithrix thermotolerans DSM 19514, a genome-scale metabolic model of Ferrithrix thermotolerans DSM 19514: 4 reactions and 2 genes.
The model file names no subsystems; reactions are grouped by the subsystem or pathway that their identifiers have in BiGG, VMH, KEGG or MetaCyc, so a group may be only a fragment of its pathway.

1. Fatty acid biosynthesis (n-C20:0)
   3 H+ + Malonyl-[acyl-carrier protein] + 2 NADPH + Octadecanoyl-ACP (n-C18:0ACP) => Acyl carrier protein + CO2 + H2O + 2 NADP+ + Eicosanoyl-ACP (n-C20:0)  (cytosol)

2. B-ketoacyl synthetase (octadecanoate), EC 2.3.1.41
   Acetyl-CoA + 23 H+ + 8 Malonyl-CoA + 16 NADPH => 8 CO2 + 9 CoA + 7 H2O + 16 NADP+ + Octadecanoate (n-C18:0)  (cytosol)
   Genes: WP_072787907.1 and WP_072787913.1

3. B-ketoacyl synthetase (n-C18:1)
   Acetyl-CoA + 22 H+ + 8 Malonyl-CoA + 15 NADPH => 8 CO2 + 9 CoA + 7 H2O + 15 NADP+ + Octadecenoate (n-C18:1)  (cytosol)
   Genes: WP_072787907.1 and WP_072787913.1

4. B-ketoacyl synthetase (n-C16:1)
   Acetyl-CoA + 19 H+ + 7 Malonyl-CoA + 13 NADPH => 7 CO2 + 8 CoA + 6 H2O + Hexadecenoate (n-C16:1) + 13 NADP+  (cytosol)
   Genes: WP_072787907.1 and WP_072787913.1

Subsystem: Fatty acid synthesis